Organism: Zea mays
Source: MapMan bin assignment (MapMan store resource 537)

Cleavage factor (1):
LOC100279349

Polynucleotide kinase (1):
- LOC100191258 (Polynucleotide 5'-hydroxyl-kinase NOL9)

Processing factor (1):
LOC100191998

MapMan bin: Protein biosynthesis > ribosome biogenesis > rRNA biosynthesis > ITS2 rRNA removal
Identifier: 17.1.1.9
Parent bin: Protein biosynthesis > ribosome biogenesis > rRNA biosynthesis
Child terms with annotated genes: Protein biosynthesis > ribosome biogenesis > rRNA biosynthesis > ITS2 rRNA removal > pre-rRNA cleavage factor (LAS1) (1); Protein biosynthesis > ribosome biogenesis > rRNA biosynthesis > ITS2 rRNA removal > polynucleotide kinase (GRC3) (1); Protein biosynthesis > ribosome biogenesis > rRNA biosynthesis > ITS2 rRNA removal > rRNA processing factor (APUM24) (1)
